Gut microbiome atlas model msp_0861: Pantothenate and CoA biosynthesis
Organism: unclassified Oscillibacter (metagenomic species pangenome msp_0861)
12 reactions.
The model file names no subsystems; reactions are grouped by the subsystem or pathway that their identifiers have in BiGG, VMH, KEGG or MetaCyc, so a group may be only a fragment of its pathway.

1. 2-Acetolactate pyruvate-lyase (carboxylating) (rxn00003), EC 2.2.1.6, 4.1.3.18
   2 Pyruvate + H+ → CO2 + ALCTT  (cytosol)

2. 2,3-Dihydroxy-3-methylbutanoate:NADP+ oxidoreductase (isomerizing) (rxn02186), EC 1.1.1.86
   NADPH + H+ + ALCTT → NADP + 2,3-Dihydroxy-isovalerate  (cytosol)

3. 2,3-Dihydroxy-3-methylbutanoate hydro-lyase (rxn00898), EC 4.2.1.9
   2,3-Dihydroxy-isovalerate → H2O + 3-Methyl-2-oxobutanoate  (cytosol)

4. 5,10-Methylenetetrahydrofolate:3-methyl-2-oxobutanoate (rxn00912), EC 2.1.2.11
   H2O + 3-Methyl-2-oxobutanoate + 5-10-Methylenetetrahydrofolate ⇌ Tetrahydrofolate + 2-Dehydropantoate  (cytosol)

5. (R)-Pantoate:NADP+ 2-oxidoreductase (rxn01790), EC 1.1.1.169
   NADPH + H+ + 2-Dehydropantoate → NADP + Pantoate  (cytosol)

6. ATP:pantothenate 4'-phosphotransferase (rxn02128), EC 2.7.1.33, 2.7.1.34
   ATP + Pantetheine → ADP + Phosphopantetheine  (cytosol)

7. ATP:pantetheine-4'-phosphate adenylyltransferase (rxn02175), EC 2.7.7.3
   ATP + Phosphopantetheine ⇌ PPi + Dephospho-CoA  (cytosol)

8. ATP:dephospho-CoA 3'-phosphotransferase (rxn00100), EC 2.7.1.24
   ATP + Dephospho-CoA → ADP + CoA  (cytosol)

9. ATP:pantothenate 4'-phosphotransferase (rxn03047), EC 2.7.1.33
   ATP + N-Pantothenoylcysteine ⇌ ADP + (R)-4'-Phosphopantothenoyl-L-cysteine  (cytosol)

10. N-[(R)-4'-Phosphopantothenoyl]-L-cysteine carboxy-lyase (rxn02341), EC 4.1.1.36
   H+ + (R)-4'-Phosphopantothenoyl-L-cysteine → CO2 + Phosphopantetheine  (cytosol)

11. ATP:pantothenate 4'-phosphotransferase (rxn12510), EC 2.7.1.33
   ATP + PAN → ADP + 4-phosphopantothenate  (cytosol)

12. phosphopantothenate-cysteine ligase (rxn09177), EC 6.3.2.5
   CTP + L-Cysteine + 4-phosphopantothenate → PPi + CMP + (R)-4'-Phosphopantothenoyl-L-cysteine  (cytosol)